L-homocysteine biosynthesis in Acidithrix ferrooxidans

Class: Amino-acid biosynthesis. Proteins placed by automatic annotation (unreviewed entries).

Sub-pathway: L-homocysteine from S-adenosyl-L-homocysteine
Step 1 of 1: adenosylhomocysteinase (EC 3.13.2.1). Genes: ahcY (AXFE_12720, A0A0D8HIF8)
  S-adenosyl-L-homocysteine + H2O = L-homocysteine + adenosine [RHEA:21708]
